Organism: Eucalyptus grandis
Source: MapMan bin assignment (PLAZA 5.0)

Genes assigned to this bin (1):
- LOC104425761 (protein MHF1 homolog)

MapMan bin: Cell cycle organisation > mitosis and meiosis > meiotic recombination > meiotic crossover > FANCM-MHF DNA remodeling complex > component MHF1
Identifier: 13.3.5.5.4.2
Parent bin: Cell cycle organisation > mitosis and meiosis > meiotic recombination > meiotic crossover > FANCM-MHF DNA remodeling complex
